Organism: Zoysia japonica ssp. nagirizaki
Source: MapMan bin assignment (PLAZA 5.0)

Genes assigned to this bin (7):
Zjn_sc00002.1.g13940.1.sm.mkhc Zjn_sc00003.1.g11840.1.sm.mkhc Zjn_sc00014.1.g04110.1.sm.mkhc Zjn_sc00030.1.g03150.1.sm.mkhc Zjn_sc00078.1.g03050.1.sm.mkhc Zjn_sc00142.1.g00480.1.sm.mkhc Zjn_sc00183.1.g00130.1.sm.mkhc

MapMan bin: RNA processing > RNA modification > mRNA methylation > N6-methyladenosine methylation reading > methylation reader (ECT)
Identifier: 16.5.8.2.1
Parent bin: RNA processing > RNA modification > mRNA methylation > N6-methyladenosine methylation reading
